S-adenosylmethioninamine biosynthesis in Pontibacter chinhatensis

Class: Amine and polyamine biosynthesis. Proteins placed by automatic annotation (unreviewed entries).

Sub-pathway: S-adenosylmethioninamine from S-adenosyl-L-methionine
Step 1 of 1: adenosylmethionine decarboxylase (EC 4.1.1.50). Genes: speH (SAMN05421739_10614, A0A1I2XFX7)
  S-adenosyl-L-methionine + H(+) = S-adenosyl 3-(methylsulfanyl)propylamine + CO2 [RHEA:15981]
